Carbohydrate metabolism > nucleotide sugar biosynthesis > UDP-D-galacturonic acid biosynthesis
Schrenkiella parvula, MapMan bin assignment (PLAZA 5.0)

Identifier: 3.13.4
Parent bin: Carbohydrate metabolism > nucleotide sugar biosynthesis
Child terms with annotated genes: Carbohydrate metabolism > nucleotide sugar biosynthesis > UDP-D-galacturonic acid biosynthesis > UDP-D-glucuronic acid 4-epimerase (6); Carbohydrate metabolism > nucleotide sugar biosynthesis > UDP-D-galacturonic acid biosynthesis > salvage biosynthesis (1)

Carbohydrate metabolism > nucleotide sugar biosynthesis > UDP-D-galacturonic acid biosynthesis > UDP-D-glucuronic acid 4-epimerase (6):
Sp7g28320, Sp3g21540, Sp6g00170, Sp1g00300, Sp6g05310, Sp4g27330

Carbohydrate metabolism > nucleotide sugar biosynthesis > UDP-D-galacturonic acid biosynthesis > salvage biosynthesis (1):
Sp3g09020
